Organism: Cellulomonas fimi. Proteins placed by automatic annotation (unreviewed entries).

Sub-pathway: L-homocysteine from S-adenosyl-L-homocysteine
Step 1 of 1: adenosylhomocysteinase (EC 3.13.2.1). Genes: ahcY (HIR71_11250, A0A7Y0LYX8)
  S-adenosyl-L-homocysteine + H2O = L-homocysteine + adenosine [RHEA:21708]

Pathway: L-homocysteine biosynthesis (amino-acid biosynthesis) in Cellulomonas fimi.
